Flavin Biosynthesis (SMP0122173, PW123481)

Organism: Pseudomonas aeruginosa
Category: Metabolite Pathway / Metabolic
Propagated by homology from SMP0001985

Summary
The process of flavin biosynthesis starts with GTP being metabolized by interacting with 3 molecules of water through a GTP cyclohydrolase resulting in a release of formic acid, a pyrophosphate, two hydrog ions and 2,5-diamino-6-(5-phospho-D-ribosylamino)pyrimidin-4(3H)-one or 2,5-Diamino-6-hydroxy-4-(5-phosphoribosylamino)pyrimidine. Either of these compounds interacts with a water molecule and a hydrogen ion through a fused diaminohydroxyphosphoribosylaminopyrimidine deaminase / 5-amino-6-(5-phosphoribosylamino)uracil reductase resulting in an ammonium and 5-amino-6-(5-phospho-D-ribosylamino)uracil. This compound then interacts with a hydrogen ion through a NADPH dependent fused diaminohydroxyphosphoribosylaminopyrimidine deaminase / 5-amino-6-(5-phosphoribosylamino)uracil reductase resulting in the release of a NADP and a 5-amino-6-(5-phospho-D-ribitylamino)uracil. This compound then interacts with a water molecule through a 5-amino-6-(5-phospho-D-ribitylamino)uracil phosphatase resulting in a release of a phosphate, and a 5-amino-6-(D-ribitylamino)uracil. D-ribulose 5-phosphate interacts with a3,4-dihydroxy-2-butanone 4-phosphate synthase resulting in the release of formic acid, a hydrogen ion and 1-deoxy-L-glycero-tetrulose 4-phosphate. A 5-amino-6-(D-ribitylamino)uracil and 1-deoxy-L-glycero-tetrulose 4-phosphate interact through a 6,7-dimethyl-8-ribityllumazine synthase resulting in the release of 2 water molecules, a phosphate, a hydrogen ion and a 6,7-dimethyl-8-(1-D-ribityl)lumazine. The latter compound then interacts with a hydrogen ion through a riboflavin synthase resulting in the release of a riboflavin and a 5-amino-6-(d-ribitylamino)uracil. The riboflavin is then phosphorylated through an ATP dependent riboflavin kinase resulting in the release of a ADP, a hydrogen ion and a FLAVIN MONONUCLEOTIDE. The flavin mononucleotide interad with a hydrogen ion and an ATP through the riboflavin kinase resulting in the release of a pyrophosphate and Flavin Adenine dinucleotide. This compound is then exported into the periplasm through a FMN/FAD exporter.

Reactions
1. Transport: FAD [Cytosol] => FAD [Periplasmic Space]
2. Water + Guanosine triphosphate => 2,5-Diamino-6-hydroxy-4-(5-phosphoribosylamino)pyrimidine + Hydrogen Ion + Pyrophosphate + Formic acid; catalysed by GTP cyclohydrolase I
3. 2,5-Diamino-6-hydroxy-4-(5-phosphoribosylamino)pyrimidine + Water + Hydrogen Ion => Ammonium + 5-Amino-6-(5'-phosphoribosylamino)uracil; catalysed by fused diaminohydroxyphosphoribosylaminopyrimidine deaminase / 5-amino-6-(5-phosphoribosylamino)uracil reductase; EC 3.5.4.26
4. 5-Amino-6-(5'-phosphoribosylamino)uracil + Hydrogen Ion + NADPH => NADP + 5-Amino-6-(5'-phosphoribitylamino)uracil; catalysed by fused diaminohydroxyphosphoribosylaminopyrimidine deaminase / 5-amino-6-(5-phosphoribosylamino)uracil reductase
5. Water + 5-Amino-6-(5'-phosphoribitylamino)uracil => Phosphate + 5-Amino-6-ribitylamino uracil; EC 3.1.3.-
6. 3,4-Dihydroxy-2-butanone-4-P + 5-Amino-6-ribitylamino uracil => 2 Water + 6,7-Dimethyl-8-(1-D-ribityl)lumazine + Phosphate; catalysed by riboflavin synthase
7. Hydrogen Ion + 6,7-Dimethyl-8-(1-D-ribityl)lumazine => Riboflavin + 5-Amino-6-ribitylamino uracil; catalysed by riboflavin synthase; EC 2.5.1.9
8. Riboflavin + 2 Hydrogen Ion + NADPH => Riboflavin reduced + NADP; catalysed by sulfite reductase; EC 1.16.1.3
9. Riboflavin + Adenosine triphosphate => Adenosine diphosphate + Hydrogen Ion + Flavin Mononucleotide; EC 2.7.1.26
10. Hydrogen Ion + Flavin Mononucleotide + Adenosine triphosphate => Pyrophosphate + FAD
11. 3 Water + Guanosine triphosphate => 2 Hydrogen Ion + 2,5-Diamino-6-(5'-phosphoribosylamino)-4-pyrimidineone + Pyrophosphate + Formic acid; catalysed by GTP cyclohydrolase I
12. Water + Hydrogen Ion + 2,5-Diamino-6-(5'-phosphoribosylamino)-4-pyrimidineone => Ammonium + 5-Amino-6-(5'-phosphoribosylamino)uracil; catalysed by fused diaminohydroxyphosphoribosylaminopyrimidine deaminase / 5-amino-6-(5-phosphoribosylamino)uracil reductase; EC 3.5.4.26
13. D-Ribulose 5-phosphate => Hydrogen Ion + 1-Deoxy-L-glycero-tetrulose 4-phosphate + Formic acid; catalysed by 3,4-dihydroxy-2-butanone 4-phosphate synthase; EC 4.1.99.12
14. 1-Deoxy-L-glycero-tetrulose 4-phosphate + 5-Amino-6-ribitylamino uracil => Water + Hydrogen Ion + Phosphate + 6,7-Dimethyl-8-(1-D-ribityl)lumazine; catalysed by 6,7-dimethyl-8-ribityllumazine synthase; EC 2.5.1.9

Metabolites
1-Deoxy-L-glycero-tetrulose 4-phosphate; 2,5-Diamino-6-(5'-phosphoribosylamino)-4-pyrimidineone; 2,5-Diamino-6-hydroxy-4-(5-phosphoribosylamino)pyrimidine; 3,4-Dihydroxy-2-butanone-4-P; 5-Amino-6-(5'-phosphoribitylamino)uracil; 5-Amino-6-(5'-phosphoribosylamino)uracil; 5-Amino-6-ribitylamino uracil; 6,7-Dimethyl-8-(1-D-ribityl)lumazine; Adenosine diphosphate; Adenosine triphosphate; Ammonium; D-Ribulose 5-phosphate; FAD; Flavin Mononucleotide; Formic acid; Guanosine triphosphate; Hydrogen Ion; NADP; NADPH; Phosphate; Pyrophosphate; Riboflavin; Riboflavin reduced; Water

References
PMID 10984043, PMID 28767643, PMID 17038190, PMID 14679249